One subsystem of EMBL GEMs Bradyrhizobium erythrophlei GAS401, a genome-scale metabolic model of Bradyrhizobium erythrophlei GAS401: 121 reactions and 66 genes.
The model file names no subsystems; reactions are grouped by the subsystem or pathway that their identifiers have in BiGG, VMH, KEGG or MetaCyc, so a group may be only a fragment of its pathway.

1. 3-oxoacyl-[acyl-carrier-protein] reductase (n-C4:0), EC 1.1.1.100
   Acetoacetyl-ACP + H+ + NADPH ⇌ (3R)-3-Hydroxyacyl-[acyl-carrier protein] + NADP+  (cytosol)
   Genes: WP_072816710.1 or WP_072818223.1 or WP_072818840.1 or WP_072821950.1 or WP_072825558.1 or WP_072826685.1

2. 3-hydroxyacyl-[acyl-carrier-protein] dehydratase (n-C4:0), EC 4.2.1.58
   (3R)-3-Hydroxyacyl-[acyl-carrier protein] → But-2-enoyl-[acyl-carrier protein] + H2O  (cytosol)
   Genes: WP_072815788.1 or WP_072818568.1 or WP_072824246.1

3. Enoyl-[acyl-carrier-protein] reductase (NADH) (n-C4:0), EC 2.3.1.-
   But-2-enoyl-[acyl-carrier protein] + H+ + NADH → Butyryl-ACP (n-C4:0ACP) + NAD+  (cytosol)
   Genes: WP_072817748.1 or WP_072823945.1 or WP_072825996.1

4. 3-oxoacyl-[acyl-carrier-protein] synthase (n-C6:0), EC 2.3.1.86
   Butyryl-ACP (n-C4:0ACP) + H+ + Malonyl-[acyl-carrier protein] → 3-Oxohexanoyl-[acyl-carrier protein] + Acyl carrier protein + CO2  (cytosol)
   Genes: WP_072818570.1 or WP_072821513.1 or WP_072824066.1 or WP_072825346.1

5. 3-oxoacyl-[acyl-carrier-protein] reductase (n-C6:0), EC 2.3.1.86
   3-Oxohexanoyl-[acyl-carrier protein] + H+ + NADPH ⇌ (R)-3-Hydroxyhexanoyl-[acyl-carrier protein] + NADP+  (cytosol)
   Genes: WP_072816710.1 or WP_072818223.1 or WP_072818840.1 or WP_072821950.1 or WP_072825558.1 or WP_072826685.1

6. 3-hydroxyacyl-[acyl-carrier-protein] dehydratase (n-C6:0), EC 4.2.1.59
   (R)-3-Hydroxyhexanoyl-[acyl-carrier protein] → H2O + Trans-Hex-2-enoyl-[acyl-carrier protein]  (cytosol)
   Genes: WP_072815788.1 or WP_072818568.1 or WP_072824246.1

7. Enoyl-[acyl-carrier-protein] reductase (NADH) (n-C6:0), EC 2.3.1.-
   H+ + NADH + Trans-Hex-2-enoyl-[acyl-carrier protein] → Hexanoyl-ACP (n-C6:0ACP) + NAD+  (cytosol)
   Genes: WP_072817748.1 or WP_072823945.1 or WP_072825996.1

8. 3-oxoacyl-[acyl-carrier-protein] synthase (n-C8:0), EC 2.3.1.86
   H+ + Hexanoyl-ACP (n-C6:0ACP) + Malonyl-[acyl-carrier protein] → 3-Oxooctanoyl-[acyl-carrier protein] + Acyl carrier protein + CO2  (cytosol)
   Genes: WP_072818570.1 or WP_072821513.1 or WP_072824066.1 or WP_072825346.1

9. 3-oxoacyl-[acyl-carrier-protein] reductase (n-C8:0), EC 2.3.1.86
   3-Oxooctanoyl-[acyl-carrier protein] + H+ + NADPH ⇌ (R)-3-Hydroxyoctanoyl-[acyl-carrier protein] + NADP+  (cytosol)
   Genes: WP_072816710.1 or WP_072818223.1 or WP_072818840.1 or WP_072821950.1 or WP_072825558.1 or WP_072826685.1

10. 3-hydroxyacyl-[acyl-carrier-protein] dehydratase (n-C8:0), EC 4.2.1.59
   (R)-3-Hydroxyoctanoyl-[acyl-carrier protein] → H2O + Trans-Oct-2-enoyl-[acyl-carrier protein]  (cytosol)
   Genes: WP_072815788.1 or WP_072818568.1 or WP_072824246.1

11. Enoyl-[acyl-carrier-protein] reductase (NADH) (n-C8:0), EC 2.3.1.-
   H+ + NADH + Trans-Oct-2-enoyl-[acyl-carrier protein] → NAD+ + Octanoyl-ACP (n-C8:0ACP)  (cytosol)
   Genes: WP_072817748.1 or WP_072823945.1 or WP_072825996.1

12. 3-oxoacyl-[acyl-carrier-protein] synthase (n-C10:0), EC 2.3.1.86
   H+ + Malonyl-[acyl-carrier protein] + Octanoyl-ACP (n-C8:0ACP) → 3-Oxodecanoyl-[acyl-carrier protein] + Acyl carrier protein + CO2  (cytosol)
   Genes: WP_072818570.1 or WP_072821513.1 or WP_072824066.1 or WP_072825346.1

13. 3-oxoacyl-[acyl-carrier-protein] reductase (n-C10:0), EC 2.3.1.86
   3-Oxodecanoyl-[acyl-carrier protein] + H+ + NADPH ⇌ (R)-3-Hydroxydecanoyl-[acyl-carrier protein] + NADP+  (cytosol)
   Genes: WP_072816710.1 or WP_072818223.1 or WP_072818840.1 or WP_072821950.1 or WP_072825558.1 or WP_072826685.1

14. 3-hydroxyacyl-[acyl-carrier-protein] dehydratase (n-C10:0), EC 4.2.1.59
   (R)-3-Hydroxydecanoyl-[acyl-carrier protein] → H2O + Trans-Dec-2-enoyl-[acyl-carrier protein]  (cytosol)
   Genes: WP_072815788.1 or WP_072818568.1 or WP_072824246.1

15. Enoyl-[acyl-carrier-protein] reductase (NADH) (n-C10:0), EC 2.3.1.-
   H+ + NADH + Trans-Dec-2-enoyl-[acyl-carrier protein] → Decanoyl-ACP (n-C10:0ACP) + NAD+  (cytosol)
   Genes: WP_072817748.1 or WP_072823945.1 or WP_072825996.1

16. 3-oxoacyl-[acyl-carrier-protein] synthase (n-C12:0), EC 2.3.1.86
   Decanoyl-ACP (n-C10:0ACP) + H+ + Malonyl-[acyl-carrier protein] → 3-Oxododecanoyl-[acyl-carrier protein] + Acyl carrier protein + CO2  (cytosol)
   Genes: WP_072818570.1 or WP_072821513.1 or WP_072824066.1 or WP_072825346.1

17. 3-oxoacyl-[acyl-carrier-protein] reductase (n-C12:0), EC 2.3.1.86
   3-Oxododecanoyl-[acyl-carrier protein] + H+ + NADPH ⇌ (R)-3-Hydroxydodecanoyl-[acyl-carrier protein] + NADP+  (cytosol)
   Genes: WP_072816710.1 or WP_072818223.1 or WP_072818840.1 or WP_072821950.1 or WP_072825558.1 or WP_072826685.1

18. 3-hydroxyacyl-[acyl-carrier-protein] dehydratase (n-C12:0), EC 4.2.1.59
   (R)-3-Hydroxydodecanoyl-[acyl-carrier protein] → H2O + Trans-Dodec-2-enoyl-[acyl-carrier protein]  (cytosol)
   Genes: WP_072815788.1 or WP_072818568.1 or WP_072824246.1

19. Enoyl-[acyl-carrier-protein] reductase (NADH) (n-C12:0), EC 2.3.1.-
   H+ + NADH + Trans-Dodec-2-enoyl-[acyl-carrier protein] → Dodecanoyl-ACP (n-C12:0ACP) + NAD+  (cytosol)
   Genes: WP_072817748.1 or WP_072823945.1 or WP_072825996.1

20. 3-oxoacyl-[acyl-carrier-protein] synthase (n-C14:0), EC 2.3.1.86
   Dodecanoyl-ACP (n-C12:0ACP) + H+ + Malonyl-[acyl-carrier protein] → 3-Oxotetradecanoyl-[acyl-carrier protein] + Acyl carrier protein + CO2  (cytosol)
   Genes: WP_072818570.1 or WP_072821513.1 or WP_072824066.1 or WP_072825346.1

21. 3-oxoacyl-[acyl-carrier-protein] reductase (n-C14:0), EC 2.3.1.86
   3-Oxotetradecanoyl-[acyl-carrier protein] + H+ + NADPH ⇌ (R)-3-Hydroxytetradecanoyl-[acyl-carrier protein] + NADP+  (cytosol)
   Genes: WP_072816710.1 or WP_072818223.1 or WP_072818840.1 or WP_072821950.1 or WP_072825558.1 or WP_072826685.1

22. 3-hydroxyacyl-[acyl-carrier-protein] dehydratase (n-C14:0), EC 4.2.1.59
   (R)-3-Hydroxytetradecanoyl-[acyl-carrier protein] → H2O + Trans-Tetradec-2-enoyl-[acyl-carrier protein]  (cytosol)
   Genes: WP_072815788.1 or WP_072818568.1 or WP_072824246.1

23. Enoyl-[acyl-carrier-protein] reductase (NADH) (n-C14:0), EC 2.3.1.-
   H+ + NADH + Trans-Tetradec-2-enoyl-[acyl-carrier protein] → Myristoyl-ACP (n-C14:0ACP) + NAD+  (cytosol)
   Genes: WP_072817748.1 or WP_072823945.1 or WP_072825996.1

24. 3-oxoacyl-[acyl-carrier-protein] synthase (n-C16:0), EC 2.3.1.86
   H+ + Malonyl-[acyl-carrier protein] + Myristoyl-ACP (n-C14:0ACP) → 3-Oxohexadecanoyl-[acyl-carrier protein] + Acyl carrier protein + CO2  (cytosol)
   Genes: WP_072818570.1 or WP_072821513.1 or WP_072824066.1 or WP_072825346.1

25. 3-oxoacyl-[acyl-carrier-protein] reductase (n-C16:0), EC 2.3.1.86
   3-Oxohexadecanoyl-[acyl-carrier protein] + H+ + NADPH ⇌ R-3-hydroxypalmitoyl-[acyl-carrier protein] + NADP+  (cytosol)
   Genes: WP_072816710.1 or WP_072818223.1 or WP_072818840.1 or WP_072821950.1 or WP_072825558.1 or WP_072826685.1

26. 3-hydroxyacyl-[acyl-carrier-protein] dehydratase (n-C16:0), EC 4.2.1.59
   R-3-hydroxypalmitoyl-[acyl-carrier protein] → H2O + Trans-Hexadec-2-enoyl-[acyl-carrier protein]  (cytosol)
   Genes: WP_072815788.1 or WP_072818568.1 or WP_072824246.1

27. Enoyl-[acyl-carrier-protein] reductase (NADH) (n-C16:0), EC 1.3.1.9
   H+ + NADH + Trans-Hexadec-2-enoyl-[acyl-carrier protein] → NAD+ + Palmitoyl-ACP (n-C16:0ACP)  (cytosol)
   Genes: WP_072817748.1 or WP_072823945.1 or WP_072825996.1

28. 3-oxoacyl-[acyl-carrier-protein] synthase (n-C18:0), EC 2.3.1.41
   H+ + Malonyl-[acyl-carrier protein] + Palmitoyl-ACP (n-C16:0ACP) → 3-Oxooctadecanoyl-[acyl-carrier protein] + Acyl carrier protein + CO2  (cytosol)
   Genes: WP_072818570.1 or WP_072821513.1 or WP_072824066.1 or WP_072825346.1

29. 3-oxoacyl-[acyl-carrier-protein] reductase (n-C18:0), EC 1.1.1.100
   3-Oxooctadecanoyl-[acyl-carrier protein] + H+ + NADPH ⇌ (R)-3-Hydroxyoctadecanoyl-[acyl-carrier protein] + NADP+  (cytosol)
   Genes: WP_072816710.1 or WP_072818223.1 or WP_072818840.1 or WP_072821950.1 or WP_072825558.1 or WP_072826685.1

30. 3-hydroxyacyl-[acyl-carrier-protein] dehydratase (n-C18:0), EC 4.2.1.61
   (R)-3-Hydroxyoctadecanoyl-[acyl-carrier protein] → H2O + Trans-octadec-2-enoyl-[acyl-carrier protein]  (cytosol)
   Genes: WP_072815788.1 or WP_072818568.1 or WP_072824246.1

31. Enoyl-[acyl-carrier-protein] reductase (NADH) (n-C18:0), EC 1.3.1.9
   H+ + NADH + Trans-octadec-2-enoyl-[acyl-carrier protein] → NAD+ + Octadecanoyl-ACP (n-C18:0ACP)  (cytosol)
   Genes: WP_072817748.1 or WP_072823945.1 or WP_072825996.1

32. Enoyl-[acyl-carrier-protein] reductase (NADPH) (n-C18:0), EC 1.3.1.10
   H+ + NADPH + Trans-octadec-2-enoyl-[acyl-carrier protein] → NADP+ + Octadecanoyl-ACP (n-C18:0ACP)  (cytosol)
   Genes: WP_072817748.1 or WP_072825996.1

33. Acyl-[acyl-carrier-protein] synthetase (n-C14:0), EC 6.2.1.20
   Acyl carrier protein + ATP + Tetradecanoate (n-C14:0) → AMP + Myristoyl-ACP (n-C14:0ACP) + Diphosphate  (cytosol)
   Genes: WP_072824013.1

34. Acyl-[acyl-carrier-protein] synthetase  (n-C14:1), EC 6.2.1.20
   Acyl carrier protein + ATP + Tetradecenoate (n-C14:1) → AMP + Diphosphate + Cis-tetradec-7-enoyl-[acyl-carrier protein] (n-C14:1)  (cytosol)
   Genes: WP_072824013.1

35. 3-oxoacyl-[acyl-carrier-protein] synthase (n-C16:1), EC 2.3.1.41
   H+ + Malonyl-[acyl-carrier protein] + Cis-tetradec-7-enoyl-[acyl-carrier protein] (n-C14:1) → 3-oxo-cis-palm-9-eoyl-[acyl-carrier protein] + Acyl carrier protein + CO2  (cytosol)
   Genes: WP_072818570.1 or WP_072821513.1 or WP_072824066.1 or WP_072825346.1

36. 3-oxoacyl-[acyl-carrier-protein] reductase (n-C16:1), EC 1.1.1.100
   3-oxo-cis-palm-9-eoyl-[acyl-carrier protein] + H+ + NADPH → (R)-3-hydroxy-cis-palm-9-eoyl-[acyl-carrier protein] + NADP+  (cytosol)
   Genes: WP_072816710.1 or WP_072818223.1 or WP_072818840.1 or WP_072821950.1 or WP_072825558.1 or WP_072826685.1

37. 3-hydroxyacyl-[acyl-carrier-protein] dehydratase (n-C16:1), EC 4.2.1.61
   (R)-3-hydroxy-cis-palm-9-eoyl-[acyl-carrier protein] → H2O + Trans-3-cis-9-palmitoleoyl-[acyl-carrier protein]  (cytosol)
   Genes: WP_072815788.1 or WP_072818568.1 or WP_072824246.1

38. Enoyl-[acyl-carrier-protein] reductase (NADH) (n-C16:1), EC 1.3.1.9
   H+ + NADH + Trans-3-cis-9-palmitoleoyl-[acyl-carrier protein] → Cis-hexadec-9-enoyl-[acyl-carrier protein] (n-C16:1) + NAD+  (cytosol)
   Genes: WP_072817748.1 or WP_072823945.1 or WP_072825996.1

39. 3-oxoacyl-[acyl-carrier-protein] synthase (n-C18:1), EC 2.3.1.179
   H+ + Cis-hexadec-9-enoyl-[acyl-carrier protein] (n-C16:1) + Malonyl-[acyl-carrier protein] → 3-oxo-cis-vacc-11-enoyl-[acyl-carrier protein] + Acyl carrier protein + CO2  (cytosol)
   Genes: WP_072818570.1 or WP_072821513.1 or WP_072824066.1 or WP_072825346.1

40. 3-oxoacyl-[acyl-carrier-protein] reductase (n-C18:1), EC 1.1.1.100
   3-oxo-cis-vacc-11-enoyl-[acyl-carrier protein] + H+ + NADPH → (R)-3-hydroxy-cis-vacc-11-enoyl-[acyl-carrier protein] + NADP+  (cytosol)
   Genes: WP_072816710.1 or WP_072818223.1 or WP_072818840.1 or WP_072821950.1 or WP_072825558.1 or WP_072826685.1

41. 3-hydroxyacyl-[acyl-carrier-protein] dehydratase (n-C18:1), EC 4.2.1.61
   (R)-3-hydroxy-cis-vacc-11-enoyl-[acyl-carrier protein] → H2O + Trans-3-cis-11-vacceoyl-[acyl-carrier protein]  (cytosol)
   Genes: WP_072815788.1 or WP_072818568.1 or WP_072824246.1

42. Enoyl-[acyl-carrier-protein] reductase (NADH) (n-C18:1), EC 1.3.1.9
   H+ + NADH + Trans-3-cis-11-vacceoyl-[acyl-carrier protein] → NAD+ + Cis-octadec-11-enoyl-[acyl-carrier protein] (n-C18:1)  (cytosol)
   Genes: WP_072817748.1 or WP_072823945.1 or WP_072825996.1

43. Enoyl-[acyl-carrier-protein] reductase (NADPH) (n-C18:1), EC 1.3.1.10
   H+ + NADPH + Trans-3-cis-11-vacceoyl-[acyl-carrier protein] → NADP+ + Cis-octadec-11-enoyl-[acyl-carrier protein] (n-C18:1)  (cytosol)
   Genes: WP_072817748.1 or WP_072825996.1

44. Acyl-[acyl-carrier-protein] synthetase  (n-C16:0), EC 6.2.1.20
   Acyl carrier protein + ATP + Hexadecanoate (n-C16:0) → AMP + Palmitoyl-ACP (n-C16:0ACP) + Diphosphate  (cytosol)
   Genes: WP_072824013.1

45. Acyl-[acyl-carrier-protein] synthetase  (n-C16:1)
   Acyl carrier protein + ATP + Hexadecenoate (n-C16:1) → AMP + Cis-hexadec-9-enoyl-[acyl-carrier protein] (n-C16:1) + Diphosphate  (cytosol)
   Genes: WP_072824013.1

46. Acyl-[acyl-carrier-protein] synthetase  (n-C18:1)
   Acyl carrier protein + ATP + Octadecenoate (n-C18:1) → AMP + Cis-octadec-11-enoyl-[acyl-carrier protein] (n-C18:1) + Diphosphate  (cytosol)
   Genes: WP_072824013.1

47. Acyl-[acyl-carrier-protein] synthetase  (n-C18:0), EC 6.2.1.20
   Acyl carrier protein + ATP + Octadecanoate (n-C18:0) → AMP + Octadecanoyl-ACP (n-C18:0ACP) + Diphosphate  (cytosol)
   Genes: WP_072824013.1

48. Acyl-[acyl-carrier-protein] synthetase  (n-C12:0), EC 6.2.1.
   Acyl carrier protein + ATP + Dodecanoate (n-C12:0) → AMP + Dodecanoyl-ACP (n-C12:0ACP) + Diphosphate  (cytosol)
   Genes: WP_072824013.1

49. Acyl-[acyl-carrier-protein] synthetase  (n-C10:0), EC 6.2.1.20
   Acyl carrier protein + ATP + Decanoate (n-C10:0) → AMP + Decanoyl-ACP (n-C10:0ACP) + Diphosphate  (cytosol)
   Genes: WP_072824013.1

50. Acyl-[acyl-carrier-protein] synthetase  (n-C8:0), EC 6.2.1.
   Acyl carrier protein + ATP + Octanoate (n-C8:0) → AMP + Octanoyl-ACP (n-C8:0ACP) + Diphosphate  (cytosol)
   Genes: WP_072824013.1

51. Enoyl-[acyl-carrier-protein] reductase (NADPH) (n-C16:1), EC 1.3.1.10
   H+ + NADPH + Trans-3-cis-9-palmitoleoyl-[acyl-carrier protein] → Cis-hexadec-9-enoyl-[acyl-carrier protein] (n-C16:1) + NADP+  (cytosol)
   Genes: WP_072817748.1 or WP_072825996.1

52. Enoyl-[acyl-carrier-protein] reductase (NADPH) (n-C16:0), EC 1.3.1.10
   H+ + NADPH + Trans-Hexadec-2-enoyl-[acyl-carrier protein] → NADP+ + Palmitoyl-ACP (n-C16:0ACP)  (cytosol)
   Genes: WP_072817748.1 or WP_072825996.1

53. Enoyl-[acyl-carrier-protein] reductase (NADPH) (n-C14:0), EC 2.3.1.86
   H+ + NADPH + Trans-Tetradec-2-enoyl-[acyl-carrier protein] → Myristoyl-ACP (n-C14:0ACP) + NADP+  (cytosol)
   Genes: WP_072817748.1 or WP_072825996.1

54. Enoyl-[acyl-carrier-protein] reductase (NADPH) (n-C12:0), EC 2.3.1.86
   H+ + NADPH + Trans-Dodec-2-enoyl-[acyl-carrier protein] → Dodecanoyl-ACP (n-C12:0ACP) + NADP+  (cytosol)
   Genes: WP_072817748.1 or WP_072825996.1

55. Enoyl-[acyl-carrier-protein] reductase (NADPH) (n-C10:0), EC 2.3.1.86
   H+ + NADPH + Trans-Dec-2-enoyl-[acyl-carrier protein] → Decanoyl-ACP (n-C10:0ACP) + NADP+  (cytosol)
   Genes: WP_072817748.1 or WP_072825996.1

56. Trans-2-decenoyl-ACP isomerase
   Trans-Dec-2-enoyl-[acyl-carrier protein] ⇌ Cis-dec-3-enoyl-[acyl-carrier protein] (n-C10:1)  (cytosol)
   Genes: WP_072818568.1 or WP_072824246.1

57. 3-oxoacyl-[acyl-carrier-protein] synthase (n-C12:1), EC 2.3.1.41
   Cis-dec-3-enoyl-[acyl-carrier protein] (n-C10:1) + H+ + Malonyl-[acyl-carrier protein] → 3-oxo-cis-dodec-5-enoyl-[acyl-carrier protein] + Acyl carrier protein + CO2  (cytosol)
   Genes: WP_072818570.1 or WP_072821513.1 or WP_072824066.1 or WP_072825346.1

58. 3-oxoacyl-[acyl-carrier-protein] reductase (n-C12:1), EC 1.1.1.100
   3-oxo-cis-dodec-5-enoyl-[acyl-carrier protein] + H+ + NADPH → (R)-3-hydroxy-cis-dodec-5-enoyl-[acyl-carrier protein] + NADP+  (cytosol)
   Genes: WP_072816710.1 or WP_072818223.1 or WP_072818840.1 or WP_072821950.1 or WP_072825558.1 or WP_072826685.1

59. 3-hydroxyacyl-[acyl-carrier-protein] dehydratase (n-C12:1), EC 4.2.1.61
   (R)-3-hydroxy-cis-dodec-5-enoyl-[acyl-carrier protein] → H2O + Trans-3-cis-5-dodecenoyl-[acyl-carrier protein]  (cytosol)
   Genes: WP_072815788.1 or WP_072818568.1 or WP_072824246.1

60. Enoyl-[acyl-carrier-protein] reductase (NADH) (n-C12:1), EC 1.3.1.9
   H+ + NADH + Trans-3-cis-5-dodecenoyl-[acyl-carrier protein] → Cis-dodec-5-enoyl-[acyl-carrier protein] (n-C12:1) + NAD+  (cytosol)
   Genes: WP_072817748.1 or WP_072823945.1 or WP_072825996.1

61. 3-oxoacyl-[acyl-carrier-protein] synthase (n-C14:1), EC 2.3.1.41
   Cis-dodec-5-enoyl-[acyl-carrier protein] (n-C12:1) + H+ + Malonyl-[acyl-carrier protein] → 3-oxo-cis-myristol-7-eoyl-[acyl-carrier protein] + Acyl carrier protein + CO2  (cytosol)
   Genes: WP_072818570.1 or WP_072821513.1 or WP_072824066.1 or WP_072825346.1

62. 3-oxoacyl-[acyl-carrier-protein] reductase (n-C14:1), EC 1.1.1.100
   3-oxo-cis-myristol-7-eoyl-[acyl-carrier protein] + H+ + NADPH → (R)-3-hydroxy-cis-myristol-7-eoyl-[acyl-carrier protein] + NADP+  (cytosol)
   Genes: WP_072816710.1 or WP_072818223.1 or WP_072818840.1 or WP_072821950.1 or WP_072825558.1 or WP_072826685.1

63. 3-hydroxyacyl-[acyl-carrier-protein] dehydratase (n-C14:1), EC 4.2.1.61
   (R)-3-hydroxy-cis-myristol-7-eoyl-[acyl-carrier protein] → H2O + Trans-3-cis-7-myristoleoyl-[acyl-carrier protein]  (cytosol)
   Genes: WP_072815788.1 or WP_072818568.1 or WP_072824246.1

64. Enoyl-[acyl-carrier-protein] reductase (NADH) (n-C14:1), EC 1.3.1.9
   H+ + NADH + Trans-3-cis-7-myristoleoyl-[acyl-carrier protein] → NAD+ + Cis-tetradec-7-enoyl-[acyl-carrier protein] (n-C14:1)  (cytosol)
   Genes: WP_072817748.1 or WP_072823945.1 or WP_072825996.1

65. Enoyl-[acyl-carrier-protein] reductase (NADPH) (n-C14:1), EC 1.3.1.10
   H+ + NADPH + Trans-3-cis-7-myristoleoyl-[acyl-carrier protein] → NADP+ + Cis-tetradec-7-enoyl-[acyl-carrier protein] (n-C14:1)  (cytosol)
   Genes: WP_072817748.1 or WP_072825996.1

66. Enoyl-[acyl-carrier-protein] reductase (NADPH) (n-C12:1), EC 1.3.1.10
   H+ + NADPH + Trans-3-cis-5-dodecenoyl-[acyl-carrier protein] → Cis-dodec-5-enoyl-[acyl-carrier protein] (n-C12:1) + NADP+  (cytosol)
   Genes: WP_072817748.1 or WP_072825996.1

67. Enoyl-[acyl-carrier-protein] reductase (NADPH) (n-C8:0), EC 2.3.1.86
   H+ + NADPH + Trans-Oct-2-enoyl-[acyl-carrier protein] → NADP+ + Octanoyl-ACP (n-C8:0ACP)  (cytosol)
   Genes: WP_072817748.1 or WP_072825996.1

68. Enoyl-[acyl-carrier-protein] reductase (NADPH) (n-C6:0), EC 2.3.1.86
   H+ + NADPH + Trans-Hex-2-enoyl-[acyl-carrier protein] → Hexanoyl-ACP (n-C6:0ACP) + NADP+  (cytosol)
   Genes: WP_072817748.1 or WP_072825996.1

69. Enoyl-[acyl-carrier-protein] reductase (NADPH) (n-C4:0), EC 2.3.1.86
   But-2-enoyl-[acyl-carrier protein] + H+ + NADPH → Butyryl-ACP (n-C4:0ACP) + NADP+  (cytosol)
   Genes: WP_072817748.1 or WP_072825996.1

70. D-alanine-D-alanine ligase (reversible), EC 6.3.2.4
   2 D-Alanine + ATP ⇌ ADP + D-Alanyl-D-alanine + H+ + Phosphate  (cytosol)
   Genes: WP_072820669.1 or WP_072822489.1

71. UDP-N-acetylmuramoyl-L-alanyl-D-glutamyl-meso-2,6-diaminopimeloyl-D-alanyl-D-alanine synthetase, EC 6.3.2.10
   D-Alanyl-D-alanine + ATP + UDP-N-acetylmuramoyl-L-alanyl-D-gamma-glutamyl-meso-2,6-diaminopimelate → ADP + H+ + Phosphate + UDP-N-acetylmuramoyl-L-alanyl-D-glutamyl-meso-2,6-diaminopimeloyl-D-alanyl-D-alanine  (cytosol)
   Genes: WP_072820653.1

72. Phospho-N-acetylmuramoyl-pentapeptide-transferase (meso-2,6-diaminopimelate), EC 2.7.8.13
   Undecaprenyl phosphate + UDP-N-acetylmuramoyl-L-alanyl-D-glutamyl-meso-2,6-diaminopimeloyl-D-alanyl-D-alanine → Undecaprenyl-diphospho-N-acetylmuramoyl-L-alanyl-D-glutamyl-meso-2,6-diaminopimeloyl-D-alanyl-D-alanine + UMP  (cytosol)
   Genes: WP_072820655.1 or WP_072822248.1

73. UDP-N-acetylglucosamine-N-acetylmuramyl-(pentapeptide)pyrophosphoryl-undecaprenol N-acetylglucosamine transferase, EC 2.4.1.227
   UDP-N-acetyl-D-glucosamine + Undecaprenyl-diphospho-N-acetylmuramoyl-L-alanyl-D-glutamyl-meso-2,6-diaminopimeloyl-D-alanyl-D-alanine → H+ + Undecaprenyl-diphospho-N-acetylmuramoyl-(N-acetylglucosamine)-L-ala-D-glu-meso-2,6-diaminopimeloyl-D-ala-D-ala + UDP  (cytosol)
   Genes: WP_072820664.1

74. Ethanolamine ammonia-lyase, EC 4.3.1.7
   Ethanolamine → Acetaldehyde + Ammonium  (cytosol)
   Genes: WP_072816331.1 and WP_083587398.1

75. Fatty-acid-CoA ligase (decanoate transport via vectoral Co-A coupling)
   ATP [cytosol] + CoA [cytosol] + Decanoate (n-C10:0) [periplasm] + H+ [periplasm] → AMP [cytosol] + Decanoyl-CoA (n-C10:0CoA) [cytosol] + H+ [cytosol] + Diphosphate [cytosol]
   Genes: WP_072817646.1 or WP_072817698.1 or WP_072818042.1 or WP_072819632.1 or WP_072819957.1 or WP_072824411.1 or WP_072825540.1 or WP_072825747.1

76. Fatty-acid-CoA thioesterase (decanoate), EC 3.1.2.2
   Decanoyl-CoA (n-C10:0CoA) + H2O → CoA + Decanoate (n-C10:0) + H+  (cytosol)
   Genes: WP_072818359.1

77. Fatty-acid-CoA ligase (dodecanoate transport via vectoral Co-A coupling)
   ATP [cytosol] + CoA [cytosol] + Dodecanoate (n-C12:0) [periplasm] + H+ [periplasm] → AMP [cytosol] + Dodecanoyl-CoA (n-C12:0CoA) [cytosol] + H+ [cytosol] + Diphosphate [cytosol]
   Genes: WP_072817646.1 or WP_072817698.1 or WP_072818042.1 or WP_072819632.1 or WP_072819957.1 or WP_072824411.1 or WP_072825540.1 or WP_072825747.1

78. Fatty-acid-CoA thioesterase (dodecanoate), EC 3.1.2.2
   Dodecanoyl-CoA (n-C12:0CoA) + H2O → CoA + Dodecanoate (n-C12:0) + H+  (cytosol)
   Genes: WP_072818359.1

79. Fatty-acid-CoA ligase (tetradecanoate transport via vectoral Co-A coupling)
   ATP [cytosol] + CoA [cytosol] + H+ [periplasm] + Tetradecanoate (n-C14:0) [periplasm] → AMP [cytosol] + H+ [cytosol] + Diphosphate [cytosol] + Tetradecanoyl-CoA (n-C14:0CoA) [cytosol]
   Genes: WP_072817646.1 or WP_072817698.1 or WP_072818042.1 or WP_072819632.1 or WP_072819957.1 or WP_072824411.1 or WP_072825540.1 or WP_072825747.1

80. Fatty-acid-CoA thioesterase (tetradecanoate), EC 3.1.2.2
   H2O + Tetradecanoyl-CoA (n-C14:0CoA) → CoA + H+ + Tetradecanoate (n-C14:0)  (cytosol)
   Genes: WP_072817045.1 or WP_072818359.1

81. Fatty-acid-CoA ligase (tetradecenoate transport via vectoral Co-A coupling)
   ATP [cytosol] + CoA [cytosol] + H+ [periplasm] + Tetradecenoate (n-C14:1) [periplasm] → AMP [cytosol] + H+ [cytosol] + Diphosphate [cytosol] + Tetradecenoyl-CoA (n-C14:1CoA) [cytosol]
   Genes: WP_072817646.1 or WP_072817698.1 or WP_072818042.1 or WP_072819632.1 or WP_072819957.1 or WP_072824411.1 or WP_072825747.1

82. Fatty-acid-CoA thioesterase (tetradecenoate)
   H2O + Tetradecenoyl-CoA (n-C14:1CoA) → CoA + H+ + Tetradecenoate (n-C14:1)  (cytosol)
   Genes: WP_072818359.1

83. Fatty-acid-CoA ligase (hexadecanoate transport via vectoral Co-A coupling)
   ATP [cytosol] + CoA [cytosol] + H+ [periplasm] + Hexadecanoate (n-C16:0) [periplasm] → AMP [cytosol] + H+ [cytosol] + Palmitoyl-CoA (n-C16:0CoA) [cytosol] + Diphosphate [cytosol]
   Genes: WP_072817646.1 or WP_072817698.1 or WP_072818042.1 or WP_072819632.1 or WP_072819957.1 or WP_072824411.1 or WP_072825540.1 or WP_072825747.1

84. Fatty-acid-CoA thioesterase (hexadecanoate), EC 3.1.2.22
   H2O + Palmitoyl-CoA (n-C16:0CoA) → CoA + H+ + Hexadecanoate (n-C16:0)  (cytosol)
   Genes: WP_072817045.1 or WP_072818359.1

85. Fatty-acid-CoA ligase (hexadecenoate transport via vectoral Co-A coupling)
   ATP [cytosol] + CoA [cytosol] + H+ [periplasm] + Hexadecenoate (n-C16:1) [periplasm] → AMP [cytosol] + H+ [cytosol] + Hexadecenoyl-CoA (n-C16:1CoA) [cytosol] + Diphosphate [cytosol]
   Genes: WP_072817646.1 or WP_072817698.1 or WP_072818042.1 or WP_072819632.1 or WP_072819957.1 or WP_072824411.1 or WP_072825747.1

86. Fatty-acid-CoA thioesterase (hexadecenoate)
   H2O + Hexadecenoyl-CoA (n-C16:1CoA) → CoA + H+ + Hexadecenoate (n-C16:1)  (cytosol)
   Genes: WP_072817045.1 or WP_072818359.1

87. Fatty-acid-CoA ligase (octadecanoate transport via vectoral Co-A coupling)
   ATP [cytosol] + CoA [cytosol] + H+ [periplasm] + Octadecanoate (n-C18:0) [periplasm] → AMP [cytosol] + H+ [cytosol] + Diphosphate [cytosol] + Stearoyl-CoA (n-C18:0CoA) [cytosol]
   Genes: WP_072817646.1 or WP_072817698.1 or WP_072818042.1 or WP_072819632.1 or WP_072819957.1 or WP_072824411.1 or WP_072825747.1

88. Fatty-acid-CoA thioesterase (octadecanoate), EC 3.1.2.2
   H2O + Stearoyl-CoA (n-C18:0CoA) → CoA + H+ + Octadecanoate (n-C18:0)  (cytosol)
   Genes: WP_072818359.1

89. Fatty-acid-CoA ligase (octadecenoate transport via vectoral Co-A coupling)
   ATP [cytosol] + CoA [cytosol] + H+ [periplasm] + Octadecenoate (n-C18:1) [periplasm] → AMP [cytosol] + H+ [cytosol] + Octadecenoyl-CoA (n-C18:1CoA) [cytosol] + Diphosphate [cytosol]
   Genes: WP_072817646.1 or WP_072817698.1 or WP_072818042.1 or WP_072819632.1 or WP_072819957.1 or WP_072824411.1 or WP_072825747.1

90. Fatty-acid-CoA thioesterase (octadecenoate)
   H2O + Octadecenoyl-CoA (n-C18:1CoA) → CoA + H+ + Octadecenoate (n-C18:1)  (cytosol)
   Genes: WP_072818359.1

91. Fatty-acid-CoA ligase (hexanoate transport via vectoral Co-A coupling)
   ATP [cytosol] + CoA [cytosol] + H+ [periplasm] + Hexanoate (n-C6:0) [periplasm] → AMP [cytosol] + H+ [cytosol] + Hexanoyl-CoA (n-C6:0CoA) [cytosol] + Diphosphate [cytosol]
   Genes: WP_072817646.1 or WP_072817698.1 or WP_072818042.1 or WP_072819632.1 or WP_072819957.1 or WP_072824411.1 or WP_072825540.1 or WP_072825747.1

92. Fatty-acid-CoA thioesterase (hexanoate)
   H2O + Hexanoyl-CoA (n-C6:0CoA) → CoA + H+ + Hexanoate (n-C6:0)  (cytosol)
   Genes: WP_072818359.1

93. Fatty-acid-CoA ligase (octanoate transport via vectoral Co-A coupling)
   ATP [cytosol] + CoA [cytosol] + H+ [periplasm] + Octanoate (n-C8:0) [periplasm] → AMP [cytosol] + H+ [cytosol] + Octanoyl-CoA (n-C8:0CoA) [cytosol] + Diphosphate [cytosol]
   Genes: WP_072817646.1 or WP_072817698.1 or WP_072818042.1 or WP_072819632.1 or WP_072819957.1 or WP_072824411.1 or WP_072825540.1 or WP_072825747.1

94. Fatty-acid-CoA thioesterase (octanoate)
   H2O + Octanoyl-CoA (n-C8:0CoA) → CoA + H+ + Octanoate (n-C8:0)  (cytosol)
   Genes: WP_072818359.1

95. Glucosamine-1-phosphate N-acetyltransferase, EC 2.3.1.157
   Acetyl-CoA + D-Glucosamine 1-phosphate → N-Acetyl-D-glucosamine 1-phosphate + CoA + H+  (cytosol)
   Genes: WP_072822062.1 or WP_072824568.1

96. UDP-N-acetylglucosamine diphosphorylase, EC 2.7.7.23
   N-Acetyl-D-glucosamine 1-phosphate + H+ + UTP → Diphosphate + UDP-N-acetyl-D-glucosamine  (cytosol)
   Genes: WP_072822062.1 or WP_072824568.1

97. UDP-N-acetylglucosamine 1-carboxyvinyltransferase, EC 2.5.1.7
   Phosphoenolpyruvate + UDP-N-acetyl-D-glucosamine → Phosphate + UDP-N-acetyl-3-O-(1-carboxyvinyl)-D-glucosamine  (cytosol)
   Genes: WP_072817770.1 or WP_072818813.1

98. UDP-N-acetylenolpyruvoylglucosamine reductase, EC 1.3.1.98
   H+ + NADPH + UDP-N-acetyl-3-O-(1-carboxyvinyl)-D-glucosamine → NADP+ + UDP-N-acetylmuramate  (cytosol)
   Genes: WP_072820666.1

99. UDP-N-acetylmuramoyl-L-alanine synthetase, EC 6.3.2.8
   L-Alanine + ATP + UDP-N-acetylmuramate → ADP + H+ + Phosphate + UDP-N-acetylmuramoyl-L-alanine  (cytosol)
   Genes: WP_072826274.1

100. UDP-N-acetylmuramoyl-L-alanyl-D-glutamate synthetase, EC 6.3.2.9
   ATP + D-Glutamate + UDP-N-acetylmuramoyl-L-alanine → ADP + H+ + Phosphate + UDP-N-acetylmuramoyl-L-alanyl-D-glutamate  (cytosol)
   Genes: WP_072820658.1

101. UDP-N-acetylmuramoyl-L-alanyl-D-glutamyl-meso-2,6-diaminopimelate synthetase, EC 6.3.2.13
   Meso-2,6-Diaminoheptanedioate + ATP + UDP-N-acetylmuramoyl-L-alanyl-D-glutamate → ADP + H+ + Phosphate + UDP-N-acetylmuramoyl-L-alanyl-D-gamma-glutamyl-meso-2,6-diaminopimelate  (cytosol)
   Genes: WP_072820650.1

102. Glucose-1-phosphate thymidylyltransferase, EC 2.7.7.24
   DTTP + D-Glucose 1-phosphate + H+ → DTDPglucose + Diphosphate  (cytosol)
   Genes: WP_072815682.1 or WP_072815688.1

103. DTDPglucose 4,6-dehydratase, EC 4.2.1.46
   DTDPglucose → DTDP-4-dehydro-6-deoxy-D-glucose + H2O  (cytosol)
   Genes: WP_072815680.1 or WP_072822051.1

104. DTDP-4-dehydrorhamnose 3,5-epimerase, EC 5.1.3.13
   DTDP-4-dehydro-6-deoxy-D-glucose → DTDP-4-dehydro-6-deoxy-L-mannose  (cytosol)
   Genes: WP_072815686.1

105. DTDP-4-dehydrorhamnose reductase, EC 1.1.1.133
   DTDP-4-dehydro-6-deoxy-L-mannose + H+ + NADPH → DTDP-L-rhamnose + NADP+  (cytosol)

106. UTP-glucose-1-phosphate uridylyltransferase (irreversible), EC 2.7.7.9
   D-Glucose 1-phosphate + H+ + UTP → Diphosphate + UDPglucose  (cytosol)
   Genes: WP_072817520.1

107. UDPglucose 6-dehydrogenase, EC 1.1.1.22
   H2O + 2 NAD+ + UDPglucose → 3 H+ + 2 NADH + UDP-D-glucuronate  (cytosol)
   Genes: WP_072819071.1 or WP_072826407.1

108. Glutamine-fructose-6-phosphate transaminase, EC 2.6.1.16
   D-Fructose 6-phosphate + L-Glutamine → D-Glucosamine 6-phosphate + L-Glutamate  (cytosol)
   Genes: WP_072824570.1

109. Phosphoglucosamine mutase, EC 5.4.2.10
   D-Glucosamine 1-phosphate ⇌ D-Glucosamine 6-phosphate  (cytosol)
   Genes: WP_072817108.1 or WP_072817135.1

110. Glutamate racemase, EC 5.1.1.3
   D-Glutamate ⇌ L-Glutamate  (cytosol)
   Genes: WP_072826455.1

111. Murein D,D-carboxypeptidase (murein5px4p) (periplasm), EC 3.4.16.4
   H2O + Two disacharide linked murein units, pentapeptide crosslinked tetrapeptide (A2pm->D-ala) (middle of chain) → D-Alanine + Two disacharide linked murein units, tetrapeptide corsslinked tetrapeptide (A2pm->D-ala) (middle of chain)  (extracellular space)
   Genes: WP_072817645.1

112. Murein D,D-carboxypeptidase (murein5px4px4p) (periplasm), EC 3.4.16.4
   H2O + Three disacharide linked murein units (pentapeptide crosslinked tetrapeptide (A2pm->D-ala) tetrapeptide corsslinked tetrapeptide (A2pm->D-ala)) (middle of chain) → D-Alanine + Three disacharide linked murein units (tetrapeptide crosslinked tetrapeptide (A2pm->D-ala) & tetrapeptide corsslinked tetrapeptide (A2pm->D-ala)) (middle of chain)  (extracellular space)
   Genes: WP_072817645.1

113. Murein D,D-carboxypeptidase (murein5p5p) (periplasm), EC 3.4.16.4
   H2O + Two linked disacharide pentapeptide murein units (uncrosslinked, middle of chain) → D-Alanine + Two linked disacharide pentapeptide and tetrapeptide murein units (uncrosslinked, middle of chain)  (extracellular space)
   Genes: WP_072817645.1

114. Murein D,D-carboxypeptidase (murein5p4p) (periplasm), EC 3.4.16.4
   H2O + Two linked disacharide pentapeptide and tetrapeptide murein units (uncrosslinked, middle of chain) → D-Alanine + Two linked disacharide tetrapeptide murein units (uncrosslinked, middle of chain)  (extracellular space)
   Genes: WP_072817645.1

115. Murein D,D-carboxypeptidase (murein5p3p) (periplasm), EC 3.4.16.4
   H2O + Two linked disacharide pentapeptide and tripeptide murein units (uncrosslinked, middle of chain) → D-Alanine + Two linked disacharide tetrapeptide and tripeptide murein units (uncrosslinked, middle of chain)  (extracellular space)
   Genes: WP_072817645.1

116. Myo-inositol 1-phosphatase, EC 3.1.3.25
   H2O + 1D-myo-Inositol 1-phosphate → Myo-Inositol + Phosphate  (cytosol)
   Genes: WP_072817500.1 or WP_072820031.1

117. Undecaprenyl-diphosphatase
   H2O + Undecaprenyl diphosphate → H+ + Phosphate + Undecaprenyl phosphate  (cytosol)
   Genes: WP_072818492.1

118. Undecaprenyl phosphate 4-amino-4-deoxy L-arabinose synthase
   Undecaprenyl phosphate + Uridine 5''-diphospho-{beta}-4-deoxy-4-amino-L-arabinose → Undecaprenyl phosphate-4-amino-4-deoxy-L-arabinose + UDP  (cytosol)
   Genes: WP_072817213.1 or WP_072818718.1 or WP_083587591.1

119. GDP-mannose mannosyl hydrolase
   GDP-D-mannose + H2O → GDP + H+ + D-Mannose  (cytosol)
   Genes: WP_072816956.1

120. GDP-mannose phyrophosphatase, EC 3.6.1.21
   GDP-D-mannose + H2O → GMP + 2 H+ + D-Mannose 1-phosphate  (cytosol)

121. Mannose-1-phosphate guanylyltransferase (GDP), EC 2.7.7.22
   GDP + H+ + D-Mannose 1-phosphate → GDP-D-mannose + Phosphate  (cytosol)
   Genes: WP_072818538.1 or WP_072820893.1 or WP_072822250.1

Genes: WP_072815788.1, WP_072818568.1, WP_072824246.1, WP_072816710.1, WP_072818223.1, WP_072818840.1, WP_072821950.1, WP_072825558.1, WP_072826685.1, WP_072818570.1, WP_072821513.1, WP_072824066.1, WP_072825346.1, WP_072824013.1, WP_072820669.1, WP_072822489.1, WP_072817748.1, WP_072823945.1, WP_072825996.1, WP_072816331.1, WP_083587398.1, WP_072818359.1, WP_072817045.1, WP_072817646.1, WP_072817698.1, WP_072818042.1, WP_072819632.1, WP_072819957.1, WP_072824411.1, WP_072825540.1, WP_072825747.1, WP_072822062.1, WP_072824568.1, WP_072815682.1, WP_072815688.1, WP_072817520.1, WP_072816956.1, WP_072824570.1, WP_072826455.1, WP_072818538.1, WP_072820893.1, WP_072822250.1, WP_072817645.1, WP_072817500.1, WP_072820031.1, WP_072820655.1, WP_072822248.1, WP_072817108.1, WP_072817135.1, WP_072815686.1, WP_072815680.1, WP_072822051.1, WP_072820650.1, WP_072817770.1, WP_072818813.1, WP_072820664.1, WP_072820658.1, WP_072826274.1, WP_072820666.1, WP_072818492.1, WP_072819071.1, WP_072826407.1, WP_072820653.1, WP_072817213.1, WP_072818718.1, WP_083587591.1

Subsystem: Cell Envelope Biosynthesis